Transport, periplasmatic in Pseudomonas psychrophila RGCB 166 (part 1 of 2)
Subsystem of AGORA2 Pseudomonas psychrophila RGCB 166, a genome-scale metabolic model of Pseudomonas psychrophila RGCB 166, version 2.01. It holds 314 reactions.
Reactions are grouped by the subsystem they have in other AGORA2 strains.

reaction | equation | compartment | EC | gene rule | PMID
26DAP_Mtex: meso-2,6-Diaminoheptanedioate diffusion extracellular to periplasm | meso-2,6-Diaminoheptanedioate [extracellular] <-> meso-2,6-Diaminoheptanedioate [periplasm] | several | - | - | -
26DAPt2rpp: meso-2,6-Diaminoheptanedioate transport via proton symport, reversible, periplasmatic | meso-2,6-Diaminoheptanedioate [periplasm] + H+ [periplasm] <-> meso-2,6-Diaminoheptanedioate [cytoplasm] + H+ [cytoplasm] | several | - | - | -
2HYOXPLACtex: 2-Hydroxyphenylacetate diffusion extracellular to periplasm | 2-Hydroxyphenylacetate [extracellular] <-> 2-Hydroxyphenylacetate [periplasm] | several | - | - | -
2HYOXPLACt2rpp: 2-Hydroxyphenylacetate transport in via proton symport reversible, periplasmatic | 2-Hydroxyphenylacetate [periplasm] + H+ [periplasm] <-> 2-Hydroxyphenylacetate [cytoplasm] + H+ [cytoplasm] | several | - | - | -
4ABUTtex: 4-Aminobutanoate diffusion extracellular to periplasm | 4-Aminobutanoate [extracellular] <-> 4-Aminobutanoate [periplasm] | several | - | - | -
ABUTt2rpp: Transport of 4-Aminobutyrate  via Proton Symport, Reversible, periplasmatic | 4-Aminobutanoate [periplasm] + H+ [periplasm] <-> 4-Aminobutanoate [cytoplasm] + H+ [cytoplasm] | several | - | - | -
ACACtex: acetoacetate diffusion extracellular to periplasm | Acetoacetate [extracellular] <-> Acetoacetate [periplasm] | several | - | - | -
ACACt2pp: Acetoacetate Transport via Proton Symport, periplasmatic | Acetoacetate [periplasm] + H+ [periplasm] <-> Acetoacetate [cytoplasm] + H+ [cytoplasm] | several | - | - | -
ACGAMtex: N-acetyl-D-glucosamine diffusion extracellular to periplasm | N-acetyl-D-glucosamine [extracellular] <-> N-acetyl-D-glucosamine [periplasm] | several | - | - | -
ACGAptspp: N-Acetyl-D-glucosamine transport via PEP:Pyr PTS, periplasmatic | N-acetyl-D-glucosamine [periplasm] + Phosphoenolpyruvate [cytoplasm] -> N-acetyl-D-glucosamine 6-phosphate(2-) [cytoplasm] + Pyruvate [cytoplasm] | several | - | - | -
ACtex: acetate diffusion extracellular to periplasm | Acetate [extracellular] <-> Acetate [periplasm] | several | - | - | -
ACtrpp: acetate transporter, periplasmatic | Acetate [periplasm] <-> Acetate [cytoplasm] | several | - | - | -
ADOCBLtex: Adenosylcobalamin diffusion extracellular to periplasm | Adenosylcobalamin [extracellular] <-> Adenosylcobalamin [periplasm] | several | - | - | -
ADOCBLabcpp: Adenosylcobalamin transport via ABC system, periplasmatic | Adenosylcobalamin [periplasm] + ATP [cytoplasm] + H2O [cytoplasm] -> Adenosylcobalamin [cytoplasm] + ADP [cytoplasm] + H+ [cytoplasm] + phosphate [cytoplasm] | several | - | - | -
AKGtex: 2-Oxoglutarate diffusion extracellular to periplasm | 2-Oxoglutarate [extracellular] <-> 2-Oxoglutarate [periplasm] | several | - | - | -
AKGt2rpp: 2-oxoglutarate reversible transport via symport, periplasmatic | 2-Oxoglutarate [periplasm] + H+ [periplasm] <-> 2-Oxoglutarate [cytoplasm] + H+ [cytoplasm] | several | - | - | -
ALAASPtex: L-alanyl-L-aspartate diffusion extracellular to periplasm | L-alanyl-L-aspartate [extracellular] <-> L-alanyl-L-aspartate [periplasm] | several | - | - | -
ALAASPabcpp: L-alanyl-L-aspartate transport via ABC system, periplasmatic | L-alanyl-L-aspartate [periplasm] + ATP [cytoplasm] + H2O [cytoplasm] -> ADP [cytoplasm] + L-alanyl-L-aspartate [cytoplasm] + H+ [cytoplasm] + phosphate [cytoplasm] | several | - | - | -
ALAGLNtex: L-alanyl-L-glutamine diffusion extracellular to periplasm | L-alanyl-L-glutamine [extracellular] <-> L-alanyl-L-glutamine [periplasm] | several | - | - | -
ALAGLNabcpp: L-alanyl-L-glutamine transport via ABC system, periplasmatic | L-alanyl-L-glutamine [periplasm] + ATP [cytoplasm] + H2O [cytoplasm] -> ADP [cytoplasm] + L-alanyl-L-glutamine [cytoplasm] + H+ [cytoplasm] + phosphate [cytoplasm] | several | - | - | -
ALAGLUtex: L-alanyl-L-glutamate diffusion extracellular to periplasm | L-alanyl-L-glutamate [extracellular] <-> L-alanyl-L-glutamate [periplasm] | several | - | - | -
ALAGLUabcpp: L-alanyl-L-glutamate transport via ABC system, periplasmatic | L-alanyl-L-glutamate [periplasm] + ATP [cytoplasm] + H2O [cytoplasm] -> ADP [cytoplasm] + L-alanyl-L-glutamate [cytoplasm] + H+ [cytoplasm] + phosphate [cytoplasm] | several | - | - | -
ALAGLYtex: L-alanylglycine diffusion extracellular to periplasm | L-alanylglycine [extracellular] <-> L-alanylglycine [periplasm] | several | - | - | -
ALAGLYabcpp: L-alanylglycine transport via ABC system, periplasmatic | L-alanylglycine [periplasm] + ATP [cytoplasm] + H2O [cytoplasm] -> ADP [cytoplasm] + L-alanylglycine [cytoplasm] + H+ [cytoplasm] + phosphate [cytoplasm] | several | - | - | -
ALAHIStex: L-alanyl-L-histidine diffusion extracellular to periplasm | L-alanyl-L-histidine [extracellular] <-> L-alanyl-L-histidine [periplasm] | several | - | - | -
ALAHISabcpp: L-alanyl-L-histidine transport via ABC system, periplasmatic | L-alanyl-L-histidine [periplasm] + ATP [cytoplasm] + H2O [cytoplasm] -> ADP [cytoplasm] + L-alanyl-L-histidine [cytoplasm] + H+ [cytoplasm] + phosphate [cytoplasm] | several | - | - | -
ALALEUtex: L-alanyl-L-leucine diffusion extracellular to periplasm | L-alanyl-L-leucine [extracellular] <-> L-alanyl-L-leucine [periplasm] | several | - | - | -
ALALEUabcpp: L-alanyl-L-leucine transport via ABC system, periplasmatic | L-alanyl-L-leucine [periplasm] + ATP [cytoplasm] + H2O [cytoplasm] -> ADP [cytoplasm] + L-alanyl-L-leucine [cytoplasm] + H+ [cytoplasm] + phosphate [cytoplasm] | several | - | - | -
ALATHRtex: L-alanyl-L-threonine diffusion extracellular to periplasm | L-alanyl-L-threonine [extracellular] <-> L-alanyl-L-threonine [periplasm] | several | - | - | -
ALATHRabcpp: L-alanyl-L-threonine transport via ABC system, periplasmatic | L-alanyl-L-threonine [periplasm] + ATP [cytoplasm] + H2O [cytoplasm] -> ADP [cytoplasm] + L-alanyl-L-threonine [cytoplasm] + H+ [cytoplasm] + phosphate [cytoplasm] | several | - | - | -
ALA_Dtex: D-alanine diffusion extracellular to periplasm | D-alanine [extracellular] <-> D-alanine [periplasm] | several | - | - | -
DALAt2rpp: D-Alanine Transport via Proton Symport, periplasmatic | D-alanine [periplasm] + H+ [periplasm] <-> D-alanine [cytoplasm] + H+ [cytoplasm] | several | - | - | -
ALLTNtex: Allantoin diffusion extracellular to periplasm | Allantoin [extracellular] <-> Allantoin [periplasm] | several | - | - | -
ALLTNt2rpp: Allatoin transport in via proton symport, periplasmatic | Allantoin [periplasm] + H+ [periplasm] <-> Allantoin [cytoplasm] + H+ [cytoplasm] | several | - | - | -
ARAB_Ltex: L-arabinose diffusion extracellular to periplasm | L-arabinose [extracellular] <-> L-arabinose [periplasm] | several | - | - | -
ARBabcpp: L-arabinose transport via ABC system, periplasmatic | L-arabinose [periplasm] + ATP [cytoplasm] + H2O [cytoplasm] -> ADP [cytoplasm] + L-arabinose [cytoplasm] + H+ [cytoplasm] + phosphate [cytoplasm] | several | 3.6.3.17 | - | -
ARBTtex: Arbutin diffusion extracellular to periplasm | Arbutin [extracellular] <-> Arbutin [periplasm] | several | - | - | -
ARBTptspp: arbutin transport via PEP:Pyr PTS, periplasmatic | Arbutin [periplasm] + Phosphoenolpyruvate [cytoplasm] -> Arbutin 6-phosphate [cytoplasm] + Pyruvate [cytoplasm] | several | - | - | -
ARG_Ltex: L-arginine diffusion extracellular to periplasm | L-arginine [extracellular] <-> L-arginine [periplasm] | several | - | - | -
ARGabcpp: L-arginine transport via ABC system, periplasmatic | L-arginine [periplasm] + ATP [cytoplasm] + H2O [cytoplasm] -> ADP [cytoplasm] + L-arginine [cytoplasm] + H+ [cytoplasm] + phosphate [cytoplasm] | several | 3.6.3.21 | - | -
r1667pp: Y+Lat2 Utilized Transport, periplasmatic | L-arginine [periplasm] + Ornithine [cytoplasm] <-> L-arginine [cytoplasm] + Ornithine [periplasm] | several | - | - | -
ORNabcpp: ornithine transport via ABC system, periplasmatic | ATP [cytoplasm] + H2O [cytoplasm] + Ornithine [periplasm] -> ADP [cytoplasm] + H+ [cytoplasm] + Ornithine [cytoplasm] + phosphate [cytoplasm] | several | 3.6.3.21 | - | -
ORNtex: Ornithine diffusion extracellular to periplasm | Ornithine [extracellular] <-> Ornithine [periplasm] | several | - | - | -
ASO3tex: arsenite diffusion extracellular to periplasm | arsenite [extracellular] <-> arsenite [periplasm] | several | - | - | -
ASO3tpp: arsenite transport via diffusion, periplasmatic | arsenite [periplasm] <-> arsenite [cytoplasm] | several | - | - | -
ASO4tex: arsenate diffusion extracellular to periplasm | arsenate [extracellular] <-> arsenate [periplasm] | several | - | - | -
ASO4tpp: Arsenate transport via permease, periplasmatic | arsenate [periplasm] <-> arsenate [cytoplasm] | several | - | - | -
ASP_Ltex: L-aspartate diffusion extracellular to periplasm | L-aspartate [extracellular] <-> L-aspartate [periplasm] | several | - | - | -
ASPabcpp: L-aspartate transport via ABC system, periplasmatic | L-aspartate [periplasm] + ATP [cytoplasm] + H2O [cytoplasm] -> ADP [cytoplasm] + L-aspartate [cytoplasm] + H+ [cytoplasm] + phosphate [cytoplasm] | several | 3.6.3.21 | - | -
ASPt2rpp: L-aspartate reversible transport via proton symport, periplasmatic | L-aspartate [periplasm] + H+ [periplasm] <-> L-aspartate [cytoplasm] + H+ [cytoplasm] | several | - | - | -
ASPt2_2ipp: Aspartate transport via proton symport (2 H) irreversible, periplasmatic | L-aspartate [periplasm] + 2 H+ [periplasm] -> L-aspartate [cytoplasm] + 2 H+ [cytoplasm] | several | - | - | -
BUTSO3tex: butanesulfonate diffusion extracellular to periplasm | butanesulfonate [extracellular] <-> butanesulfonate [periplasm] | several | - | - | -
BUTSO3abcpp: butanesulfonate transport via ABC system, periplasmatic | ATP [cytoplasm] + butanesulfonate [periplasm] + H2O [cytoplasm] -> ADP [cytoplasm] + butanesulfonate [cytoplasm] + H+ [cytoplasm] + phosphate [cytoplasm] | several | - | - | -
BUTtex: butyrate diffusion extracellular to periplasm | Butyrate [extracellular] <-> Butyrate [periplasm] | several | - | - | -
BUTt2rpp: Butyrate Transport via Proton Symport, Reversible, periplasmatic | Butyrate [periplasm] + H+ [periplasm] <-> Butyrate [cytoplasm] + H+ [cytoplasm] | several | - | - | -
BZAMt2rpp: Benzamide transport via proton symport, periplasm | Benzamide [periplasm] + H+ [periplasm] <-> Benzamide [cytoplasm] + H+ [cytoplasm] | several | - | - | -
BZtepp: beta-glucuronidase reaction product export Benzoate, periplasmatic | benzoate [cytoplasm] -> benzoate [periplasm] | several | - | - | -
BZtex: benzoate diffusion extracellular to periplasm | benzoate [extracellular] <-> benzoate [periplasm] | several | - | - | -
CA2tex: calcium(2+) diffusion extracellular to periplasm | calcium(2+) [extracellular] <-> calcium(2+) [periplasm] | several | 3.6.3.8 | - | -
CAt4ipp: Calcium transport via proton antiport, irreversible, periplasmatic | calcium(2+) [periplasm] + H+ [cytoplasm] -> calcium(2+) [cytoplasm] + H+ [periplasm] | several | - | - | -
CBL1tex: Cob(I)alamin diffusion extracellular to periplasm | Cob(I)alamin [extracellular] <-> Cob(I)alamin [periplasm] | several | - | - | -
CBL1abcpp: Cob(1)alamin transport via ABC system, periplasmatic | ATP [cytoplasm] + Cob(I)alamin [periplasm] + H2O [cytoplasm] -> ADP [cytoplasm] + Cob(I)alamin [cytoplasm] + H+ [cytoplasm] + phosphate [cytoplasm] | several | 3.6.3.33 | - | -
CBL2tex: Cob(II)alamin diffusion extracellular to periplasm | Cob(II)alamin [extracellular] <-> Cob(II)alamin [periplasm] | several | - | - | -
CBL2abcpp: Cob(II)alamin transport via ABC system, periplasmatic | ATP [cytoplasm] + Cob(II)alamin [periplasm] + H2O [cytoplasm] -> ADP [cytoplasm] + Cob(II)alamin [cytoplasm] + H+ [cytoplasm] + phosphate [cytoplasm] | several | - | - | -
CD2abc1pp: cadmium transport out via ABC system, periplasmatic | ATP [cytoplasm] + Cadmium [cytoplasm] + H2O [cytoplasm] -> ADP [cytoplasm] + Cadmium [periplasm] + H+ [cytoplasm] + phosphate [cytoplasm] | several | - | - | -
CD2tex: Cadmium diffusion extracellular to periplasm | Cadmium [extracellular] <-> Cadmium [periplasm] | several | - | - | -
CGLYtex: L-cysteinylglycine diffusion extracellular to periplasm | L-cysteinylglycine [extracellular] <-> L-cysteinylglycine [periplasm] | several | - | - | -
CGLYabcpp: L-cysteinylglycine transport via ABC system, periplasmatic | ATP [cytoplasm] + L-cysteinylglycine [periplasm] + H2O [cytoplasm] -> ADP [cytoplasm] + L-cysteinylglycine [cytoplasm] + H+ [cytoplasm] + phosphate [cytoplasm] | several | - | - | -
CHOLtex: Choline diffusion extracellular to periplasm | Choline [extracellular] <-> Choline [periplasm] | several | - | - | -
CHLt2rpp: choline transport via proton symport, reversible, periplasmatic | Choline [periplasm] + H+ [periplasm] <-> Choline [cytoplasm] + H+ [cytoplasm] | several | - | - | -
CLtex: Chloride diffusion extracellular to periplasm | Chloride [extracellular] <-> Chloride [periplasm] | several | - | - | -
r2137pp: Major Facilitator(MFS) TCDB:2.A.1.14.6, periplasmatic | Chloride [periplasm] <-> Chloride [cytoplasm] | several | - | - | -
CO2tex: carbon dioxide diffusion extracellular to periplasm | CO2 [extracellular] <-> CO2 [periplasm] | several | - | - | -
CO2tpp: CO2 Transporter via Diffusion, periplasmatic | CO2 [periplasm] <-> CO2 [cytoplasm] | several | - | - | -
COBALT2tex: Co2+ diffusion extracellular to periplasm | Co2+ [extracellular] <-> Co2+ [periplasm] | several | - | - | -
COBALTt5pp: cobalt transport in/out via permease (no H+), periplasmatic | Co2+ [cytoplasm] <-> Co2+ [periplasm] | several | - | - | -
CSNtex: cytosine diffusion extracellular to periplasm | cytosine [extracellular] <-> cytosine [periplasm] | several | - | - | -
CSNt2pp: cytosine transport in via proton symport, periplasmatic | cytosine [periplasm] + H+ [periplasm] -> cytosine [cytoplasm] + H+ [cytoplasm] | several | - | - | -
CU2tex: Cu2+ diffusion extracellular to periplasm | Cu2+ [extracellular] <-> Cu2+ [periplasm] | several | - | - | -
Cuabcpp: Copper transport via ABC system, periplasmatic | ATP [cytoplasm] + Cu2+ [periplasm] + H2O [cytoplasm] -> ADP [cytoplasm] + Cu2+ [cytoplasm] + H+ [cytoplasm] + phosphate [cytoplasm] | several | - | - | -
Cut1pp: Copper export via ATPase, periplasmatic | ATP [cytoplasm] + Cu2+ [cytoplasm] + H2O [cytoplasm] -> ADP [cytoplasm] + Cu2+ [periplasm] + H+ [cytoplasm] + phosphate [cytoplasm] | several | - | - | -
DDCAtex: laurate diffusion extracellular to periplasm | laurate [extracellular] <-> laurate [periplasm] | several | - | - | -
DDCAtpp: Fatty acid (dodecanoate) transport via facilitated irreversible diffusion, periplasmatic | laurate [periplasm] <-> laurate [cytoplasm] | several | - | - | -
DHCINNMtex: 2,3-dihydroxicinnamic acid diffusion extracellular to periplasm | 2,3-dihydroxicinnamic acid [extracellular] <-> 2,3-dihydroxicinnamic acid [periplasm] | several | - | - | -
DHCINNMt2rpp: 2,3-dihydroxicinnamic acid transport in via proton symport reversible, periplasmatic | 2,3-dihydroxicinnamic acid [periplasm] + H+ [periplasm] <-> 2,3-dihydroxicinnamic acid [cytoplasm] + H+ [cytoplasm] | several | - | - | -
DHPPPNtex: 3-(2,3-Dihydroxyphenyl)propanoate diffusion extracellular to periplasm | 3-(2,3-Dihydroxyphenyl)propanoate [extracellular] <-> 3-(2,3-Dihydroxyphenyl)propanoate [periplasm] | several | - | - | -
DHPPPNt2rpp: 3-(2,3-Dihydroxyphenyl)propanoate transport in via proton symport reversible, periplasmatic | 3-(2,3-Dihydroxyphenyl)propanoate [periplasm] + H+ [periplasm] <-> 3-(2,3-Dihydroxyphenyl)propanoate [cytoplasm] + H+ [cytoplasm] | several | - | - | -
DRIBtex: 2-deoxy-D-ribose diffusion extracellular to periplasm | 2-deoxy-D-ribose [extracellular] <-> 2-deoxy-D-ribose [periplasm] | several | - | - | -
DRIBabcpp: Deoxyribose transport via ABC system, periplasmatic | ATP [cytoplasm] + 2-deoxy-D-ribose [periplasm] + H2O [cytoplasm] -> ADP [cytoplasm] + 2-deoxy-D-ribose [cytoplasm] + H+ [cytoplasm] + phosphate [cytoplasm] | several | - | - | -
ETHAtex: etha[c] diffusion extracellular to periplasm | Ethanolamine [extracellular] <-> Ethanolamine [periplasm] | several | - | - | -
ETHAt2pp: Ethanolamine transport in via proton symport, periplasmatic | Ethanolamine [periplasm] + H+ [periplasm] -> Ethanolamine [cytoplasm] + H+ [cytoplasm] | several | - | - | -
ETHSO3tex: ethanesulfonate diffusion extracellular to periplasm | ethanesulfonate [extracellular] <-> ethanesulfonate [periplasm] | several | - | - | -
ETHSO3abcpp: ethanesulfonate transport via ABC system, periplasmatic | ATP [cytoplasm] + ethanesulfonate [periplasm] + H2O [cytoplasm] -> ADP [cytoplasm] + ethanesulfonate [cytoplasm] + H+ [cytoplasm] + phosphate [cytoplasm] | several | - | - | -
FE2tex: Fe2+ diffusion extracellular to periplasm | Fe2+ [extracellular] <-> Fe2+ [periplasm] | several | - | - | -
FE2abcpp: iron (II) transport via ABC system, periplasmatic | ATP [cytoplasm] + Fe2+ [periplasm] + H2O [cytoplasm] -> ADP [cytoplasm] + Fe2+ [cytoplasm] + H+ [cytoplasm] + phosphate [cytoplasm] | several | - | - | -
FE3tex: Fe3+ diffusion extracellular to periplasm | Fe3+ [extracellular] <-> Fe3+ [periplasm] | several | - | - | -
FE3abcpp: iron (III) transport via ABC system, periplasmatic | ATP [cytoplasm] + Fe3+ [periplasm] + H2O [cytoplasm] -> ADP [cytoplasm] + Fe3+ [cytoplasm] + H+ [cytoplasm] + phosphate [cytoplasm] | several | 3.6.3.30 | - | -
FE3t4pp: iron III transport, periplasmatic | Fe3+ [periplasm] -> Fe3+ [cytoplasm] | several | - | - | -
FECRMtex: Ferrichrome diffusion extracellular to periplasm | Ferrichrome [extracellular] <-> Ferrichrome [periplasm] | several | - | - | -
FECRMabcpp: Ferrichrome transport via ABC module, periplasmatic | ATP [cytoplasm] + Ferrichrome [periplasm] + H2O [cytoplasm] -> ADP [cytoplasm] + Ferrichrome [cytoplasm] + H+ [cytoplasm] + phosphate [cytoplasm] | several | 3.6.3.34 | - | -
FOLtex: Folate diffusion extracellular to periplasm | Folate [extracellular] <-> Folate [periplasm] | several | - | - | -
FOLtpp: FOLt, periplasmatic | Folate [periplasm] + H+ [periplasm] <-> Folate [cytoplasm] + H+ [cytoplasm] | several | - | - | -
FRUtex: D-Fructose diffusion extracellular to periplasm | D-Fructose [extracellular] <-> D-Fructose [periplasm] | several | - | - | -
FRUptspp: D-fructose transport via PEP:Pyr PTS, periplasmatic | D-Fructose [periplasm] + Phosphoenolpyruvate [cytoplasm] -> D-Fructose 1-phosphate [cytoplasm] + Pyruvate [cytoplasm] | several | - | - | -
FUMtex: Fumarate diffusion extracellular to periplasm | Fumarate [extracellular] <-> Fumarate [periplasm] | several | - | - | -
FUMt2_2pp: Fumarate transport via proton symport (2 H), periplasmatic | Fumarate [periplasm] + 2 H+ [periplasm] -> Fumarate [cytoplasm] + 2 H+ [cytoplasm] | several | - | - | -
FUMtpp: Fumarate transport via diffusion, periplasmatic | Fumarate [cytoplasm] <-> Fumarate [periplasm] | several | - | - | -
GALCTN_Dtex: D-Galactonate diffusion extracellular to periplasm | D-Galactonate [extracellular] <-> D-Galactonate [periplasm] | several | - | - | -
GALCTNt2rpp: D-galactonate transport via proton symport, reversible, periplasmatic | D-Galactonate [periplasm] + H+ [periplasm] <-> D-Galactonate [cytoplasm] + H+ [cytoplasm] | several | - | - | -
GALCT_Dtex: D-Galactarate diffusion extracellular to periplasm | D-Galactarate [extracellular] <-> D-Galactarate [periplasm] | several | - | - | -
GALACtpp: galactarate transport in via proton symport, periplasmatic | D-Galactarate [periplasm] + H+ [periplasm] <-> D-Galactarate [cytoplasm] + H+ [cytoplasm] | several | - | - | -
GALTtex: galactitol diffusion extracellular to periplasm | galactitol [extracellular] <-> galactitol [periplasm] | several | - | - | -
GALTptspp: Galactitol transport via PEP:Pyr PTS, periplasmatic | galactitol [periplasm] + Phosphoenolpyruvate [cytoplasm] -> Galactitol 1-phosphate [cytoplasm] + Pyruvate [cytoplasm] | several | - | - | -
GALURt2rpp: galacturonate transport in via proton symport, periplasmatic | D-Galacturonate [cytoplasm] + H+ [cytoplasm] <-> D-Galacturonate [periplasm] + H+ [periplasm] | several | - | - | -
GALURtex: D-Galacturonate diffusion extracellular to periplasm | D-Galacturonate [extracellular] <-> D-Galacturonate [periplasm] | several | - | - | -
GAMtex: D-Glucosamine diffusion extracellular to periplasm | D-Glucosamine [extracellular] <-> D-Glucosamine [periplasm] | several | - | - | -
GAMptspp: D-glucosamine transport via PEP:Pyr PTS, periplasmatic | D-Glucosamine [periplasm] + Phosphoenolpyruvate [cytoplasm] -> D-Glucosamine 6-phosphate [cytoplasm] + Pyruvate [cytoplasm] | several | - | - | -
GLCNtex: D-gluconate diffusion extracellular to periplasm | D-gluconate [extracellular] <-> D-gluconate [periplasm] | several | - | - | -
GLCRtex: D-glucarate(2-) diffusion extracellular to periplasm | D-glucarate(2-) [extracellular] <-> D-glucarate(2-) [periplasm] | several | - | - | -
GLCRt2pp: glucarate transport in via proton symport, periplasmatic | D-glucarate(2-) [periplasm] + H+ [periplasm] <-> D-glucarate(2-) [cytoplasm] + H+ [cytoplasm] | several | - | - | -
GLCURtex: D-glucuronate diffusion extracellular to periplasm | D-glucuronate [extracellular] <-> D-glucuronate [periplasm] | several | - | - | -
GLCURt2rpp: glucuronate transport in via proton symport, periplasmatic | D-glucuronate [periplasm] + H+ [periplasm] <-> D-glucuronate [cytoplasm] + H+ [cytoplasm] | several | - | - | -
GLC_Dtex: D-glucose diffusion extracellular to periplasm | D-glucose [extracellular] <-> D-glucose [periplasm] | several | - | - | -
GLCabcpp: D-glucose transport via ABC system, periplasmatic | ATP [cytoplasm] + D-glucose [periplasm] + H2O [cytoplasm] -> ADP [cytoplasm] + D-glucose [cytoplasm] + H+ [cytoplasm] + phosphate [cytoplasm] | several | 3.6.3.17 | - | -
GLCptspp: D-glucose transport via PEP:Pyr PTS, periplasmatic | D-glucose [periplasm] + Phosphoenolpyruvate [cytoplasm] -> D-Glucose 6-phosphate [cytoplasm] + Pyruvate [cytoplasm] | several | - | - | -
GLU_Ltex: L-glutamate diffusion extracellular to periplasm | L-glutamate [extracellular] <-> L-glutamate [periplasm] | several | - | - | -
GLUabcpp: L-glutamate transport via ABC system, periplasmatic | ATP [cytoplasm] + L-glutamate [periplasm] + H2O [cytoplasm] -> ADP [cytoplasm] + L-glutamate [cytoplasm] + H+ [cytoplasm] + phosphate [cytoplasm] | several | 3.6.3.21 | - | -
GLUt2rpp: L-glutamate transport via proton symport, reversible, periplasmatic | L-glutamate [periplasm] + H+ [periplasm] <-> L-glutamate [cytoplasm] + H+ [cytoplasm] | several | - | - | -
GLYASNtex: Glycyl-L-asparagine diffusion extracellular to periplasm | Glycyl-L-asparagine [extracellular] <-> Glycyl-L-asparagine [periplasm] | several | - | - | -
GLYASNabcpp: Glycyl-L-asparagine transport via ABC system, periplasmatic | ATP [cytoplasm] + Glycyl-L-asparagine [periplasm] + H2O [cytoplasm] -> ADP [cytoplasm] + Glycyl-L-asparagine [cytoplasm] + H+ [cytoplasm] + phosphate [cytoplasm] | several | - | - | -
GLYASPtex: Glycyl-L-aspartate diffusion extracellular to periplasm | Glycyl-L-aspartate [extracellular] <-> Glycyl-L-aspartate [periplasm] | several | - | - | -
GLYASPabcpp: Glycyl-L-aspartate transport via ABC system, periplasmatic | ATP [cytoplasm] + Glycyl-L-aspartate [periplasm] + H2O [cytoplasm] -> ADP [cytoplasm] + Glycyl-L-aspartate [cytoplasm] + H+ [cytoplasm] + phosphate [cytoplasm] | several | - | - | -
GLYBtex: glycine betaine diffusion extracellular to periplasm | glycine betaine [extracellular] <-> glycine betaine [periplasm] | several | - | - | -
GLYBabcpp: Glycine betaine transport via ABC system, periplasmatic | ATP [cytoplasm] + glycine betaine [periplasm] + H2O [cytoplasm] -> ADP [cytoplasm] + glycine betaine [cytoplasm] + H+ [cytoplasm] + phosphate [cytoplasm] | several | - | - | -
GLYC3Ptex: Glycerol 3-phosphate diffusion extracellular to periplasm | Glycerol 3-phosphate [extracellular] <-> Glycerol 3-phosphate [periplasm] | several | - | - | -
GLYC3Ptipp: glycerol-3-phosphate transport in via proton symport irreversible, periplasmatic | Glycerol 3-phosphate [periplasm] + H+ [periplasm] -> Glycerol 3-phosphate [cytoplasm] + H+ [cytoplasm] | several | - | - | -
GLYCYStex: Gly-Cys diffusion extracellular to periplasm | Gly-Cys [extracellular] <-> Gly-Cys [periplasm] | several | - | - | -
GLYCYSabcpp: Gly-Cys ABC transporter, periplasmatic | ATP [cytoplasm] + Gly-Cys [periplasm] + H2O [cytoplasm] -> ADP [cytoplasm] + Gly-Cys [cytoplasm] + H+ [cytoplasm] + phosphate [cytoplasm] | several | - | - | -
GLYCtex: Glycerol diffusion extracellular to periplasm | Glycerol [extracellular] <-> Glycerol [periplasm] | several | - | - | -
GLYCtpp: Glycerol Transport via Channel, periplasmatic | Glycerol [cytoplasm] <-> Glycerol [periplasm] | several | - | - | -
GLYGLNtex: Glycyl-L-glutamine diffusion extracellular to periplasm | Glycyl-L-glutamine [extracellular] <-> Glycyl-L-glutamine [periplasm] | several | - | - | -
GLYGLNabcpp: Glycyl-L-glutamine transport via ABC system, periplasmatic | ATP [cytoplasm] + Glycyl-L-glutamine [periplasm] + H2O [cytoplasm] -> ADP [cytoplasm] + Glycyl-L-glutamine [cytoplasm] + H+ [cytoplasm] + phosphate [cytoplasm] | several | - | - | -
GLYGLUtex: Glycyl-L-glutamate diffusion extracellular to periplasm | Glycyl-L-glutamate [extracellular] <-> Glycyl-L-glutamate [periplasm] | several | - | - | -
GLYGLUabcpp: Glycyl-L-glutamate transport via ABC system, periplasmatic | ATP [cytoplasm] + Glycyl-L-glutamate [periplasm] + H2O [cytoplasm] -> ADP [cytoplasm] + Glycyl-L-glutamate [cytoplasm] + H+ [cytoplasm] + phosphate [cytoplasm] | several | - | - | -
GLYLEUtex: Glycylleucine diffusion extracellular to periplasm | Glycylleucine [extracellular] <-> Glycylleucine [periplasm] | several | - | - | -
GLYLEUPEPT1tcpp: Transport of Glycylleucine by the Apical Pept1 Amino Acid Transporters, periplasmatic | Glycylleucine [periplasm] + H+ [periplasm] -> Glycylleucine [cytoplasm] + H+ [cytoplasm] | several | - | - | -
GLYMETtex: Glycyl-L-methionine diffusion extracellular to periplasm | Glycyl-L-methionine [extracellular] <-> Glycyl-L-methionine [periplasm] | several | - | - | -
GLYMETabcpp: Glycyl-L-methionine transport via ABC system, periplasmatic | ATP [cytoplasm] + Glycyl-L-methionine [periplasm] + H2O [cytoplasm] -> ADP [cytoplasm] + Glycyl-L-methionine [cytoplasm] + H+ [cytoplasm] + phosphate [cytoplasm] | several | - | - | -
GLYPHEtex: Glycylphenylalanine diffusion extracellular to periplasm | Glycylphenylalanine [extracellular] <-> Glycylphenylalanine [periplasm] | several | - | - | -
GLYPHEabcpp: Glycyl-L-phenylalanine transport via ABC system, periplasmatic | ATP [cytoplasm] + Glycylphenylalanine [periplasm] + H2O [cytoplasm] -> ADP [cytoplasm] + Glycylphenylalanine [cytoplasm] + H+ [cytoplasm] + phosphate [cytoplasm] | several | - | - | -
GLYPROtex: Glycylproline diffusion extracellular to periplasm | Glycylproline [extracellular] <-> Glycylproline [periplasm] | several | - | - | -
GLYPROabcpp: Glycyl-L-proline transport via ABC system, periplasmatic | ATP [cytoplasm] + Glycylproline [periplasm] + H2O [cytoplasm] -> ADP [cytoplasm] + Glycylproline [cytoplasm] + H+ [cytoplasm] + phosphate [cytoplasm] | several | - | - | -
GLYTYRtex: Glycyl-L-tyrosine diffusion extracellular to periplasm | Glycyl-L-tyrosine [extracellular] <-> Glycyl-L-tyrosine [periplasm] | several | - | - | -
GLYTYRabcpp: Glycyl-L-tyrosine transport via ABC system, periplasmatic | ATP [cytoplasm] + Glycyl-L-tyrosine [periplasm] + H2O [cytoplasm] -> ADP [cytoplasm] + Glycyl-L-tyrosine [cytoplasm] + H+ [cytoplasm] + phosphate [cytoplasm] | several | - | - | -